Methylglyoxal degradation in Ruegeria conchae

Class: Secondary metabolite metabolism. Proteins placed by automatic annotation (unreviewed entries).

Sub-pathway: (R)-lactate from methylglyoxal
Step 2 of 2: hydroxyacylglutathione hydrolase (EC 3.1.2.6). Genes: gloB (CLV75_1326, A0A498A696)
  an S-(2-hydroxyacyl)glutathione + H2O = a 2-hydroxy carboxylate + glutathione + H(+) [RHEA:21864]
